# Nucleotide excision repair - Simiduia litorea
KEGG pathway slio03420
Organism: Simiduia litorea (Prokaryotes > Bacteria > other Gammaproteobacteria > Simiduia)
The steps and any description are KEGG's general ones. This genome's genes are matched to them by orthology.
Only part of this genome's gene assignments is listed here.
Class: Genetic Information Processing > Replication and repair

Nucleotide excision repair (NER) is a mechanism to recognize and repair bulky DNA damage caused by compounds, environmental carcinogens, and exposure to UV-light. In humans hereditary defects in the NER pathway are linked to at least three diseases: xeroderma pigmentosum (XP), Cockayne syndrome (CS), and trichothiodystrophy (TTD). The repair of damaged DNA involves at least 30 polypeptides within two different sub-pathways of NER known as transcription-coupled repair (TCR-NER) and global genome repair (GGR-NER). TCR refers to the expedited repair of lesions located in the actively transcribed strand of genes by RNA polymerase II (RNAP II). In GGR-NER the first step of damage recognition involves XPC-hHR23B complex together with XPE complex (in prokaryotes, uvrAB complex). The following steps of GGR-NER and TCR-NER are similar.

Genes
  ligA (R50072_14690): DNA ligase (NAD+) [K01972; EC 6.5.1.2]
  polA (R50072_01600): DNA polymerase I [K02335; EC 2.7.7.7]
  uvrD (R50072_39350): ATP-dependent DNA helicase UvrD/PcrA/SRS2 [K03657; EC 5.6.2.4]
  uvrA (R50072_05040): excinuclease ABC subunit A [K03701]
  uvrB (R50072_16090): excinuclease ABC subunit B [K03702]
  uvrC (R50072_16860): excinuclease ABC subunit C [K03703]
  mfd (R50072_16350): transcription-repair coupling factor (superfamily II helicase) [K03723; EC 5.6.2.4]
